Pathway: thromboxane biosynthetic pathway
Species: Sus scrofa
Database: Rat Genome Database Pathway Ontology annotations
Description: Those metabolic reactions involved in the synthesis of thromboxane - eicosanoid prostanoids essential for the homeostasis of the cardiovascular system.
Identifier: PW:0001533
Parent terms: is a thromboxane metabolic pathway; is a prostanoid biosynthetic pathway
Evidence codes: ISO sequence orthology

Genes annotated directly (1):
- TBXAS1 (thromboxane A synthase 1): ISO PMID:22679221
